A KEGG organism pathway
Organism: Dyadobacter chenhuakuii (Prokaryotes > Bacteria > Bacteroidota > Dyadobacter)
Genes are placed on KEGG's reference pathway by orthology. The organism may not use every step.

Reaction sequence 1
1. L-Glutamate => L-Glutamyl-tRNA(Glu). tRNA(Glu) + L-Glutamate + ATP <=> L-Glutamyl-tRNA(Glu) + Diphosphate + AMP (R05578, EC 6.1.1.17). Catalysed by glutamyl-tRNA synthetase: gltX (NFI80_15805).
2. L-Glutamyl-tRNA(Glu) => (S)-4-Amino-5-oxopentanoate. L-Glutamyl-tRNA(Glu) + NADPH + H+ <=> (S)-4-Amino-5-oxopentanoate + tRNA(Glu) + NADP+ (R04109, EC 1.2.1.70). Catalysed by glutamyl-tRNA reductase: hemA (NFI80_00460), hemA (NFI80_02985).
3. (S)-4-Amino-5-oxopentanoate => 5-Aminolevulinate. 5-Aminolevulinate <=> (S)-4-Amino-5-oxopentanoate (R02272, EC 5.4.3.8). Catalysed by glutamate-1-semialdehyde 2,1-aminomutase: hemL (NFI80_06985).
4. 5-Aminolevulinate => Porphobilinogen. 2 5-Aminolevulinate <=> Porphobilinogen + 2 H2O (R00036, EC 4.2.1.24). Catalysed by porphobilinogen synthase: hemB (NFI80_19200).
5. Porphobilinogen => Hydroxymethylbilane. 4 Porphobilinogen + H2O <=> Hydroxymethylbilane + 4 Ammonia (R00084, EC 2.5.1.61). Catalysed by hydroxymethylbilane synthase: hemC (NFI80_21150).
6. Hydroxymethylbilane => Uroporphyrinogen III. Hydroxymethylbilane <=> Uroporphyrinogen III + H2O (R03165, EC 4.2.1.75). Catalysed by uroporphyrinogen-III synthase: NFI80_22900.
7. Uroporphyrinogen III => Coproporphyrinogen III. Uroporphyrinogen III <=> Coproporphyrinogen III + 4 CO2 (R03197, EC 4.1.1.37). Catalysed by uroporphyrinogen decarboxylase: hemE (NFI80_20350).
8. Coproporphyrinogen III => Protoporphyrinogen IX. Coproporphyrinogen III + Oxygen <=> Protoporphyrinogen IX + 2 CO2 + 2 H2O (R03220, EC 1.3.3.3). Catalysed by coproporphyrinogen III oxidase: hemF (NFI80_03545). Alternatively: Coproporphyrinogen III + 2 S-Adenosyl-L-methionine <=> Protoporphyrinogen IX + 2 CO2 + 2 L-Methionine + 2 5'-Deoxyadenosine (R06895, EC 1.3.98.3). Catalysed by oxygen-independent coproporphyrinogen III oxidase: hemN (NFI80_01660).
9. Protoporphyrinogen IX => Protoporphyrin. Protoporphyrinogen IX + 3 Acceptor <=> Protoporphyrin + 3 Reduced acceptor (R12605, EC 1.3.99.-). Catalysed by protoporphyrinogen IX oxidase: NFI80_18635.
10. Protoporphyrin => Heme. Protoporphyrin + Fe2+ <=> Heme + 2 H+ (R00310, EC 4.98.1.1). Catalysed by protoporphyrin/coproporphyrin ferrochelatase: hemH (NFI80_15060).

Reaction sequence 2 (genes listed for only part of it)
1. L-Glutamyl-tRNA(Glu) => (S)-4-Amino-5-oxopentanoate. Reaction R04109 (hemA), as in step 2 of reaction sequence 1.
2. (S)-4-Amino-5-oxopentanoate => 5-Aminolevulinate. Reaction R02272 (hemL), as in step 3 of reaction sequence 1.
3. 5-Aminolevulinate => Porphobilinogen. Reaction R00036 (hemB), as in step 4 of reaction sequence 1.
4. Porphobilinogen => Hydroxymethylbilane. Reaction R00084 (hemC), as in step 5 of reaction sequence 1.
5. Hydroxymethylbilane => Uroporphyrinogen III. Reaction R03165 (NFI80_22900), as in step 6 of reaction sequence 1.
6. Uroporphyrinogen III => Precorrin 2. 2 S-Adenosyl-L-methionine + Uroporphyrinogen III <=> 2 S-Adenosyl-L-homocysteine + Precorrin 2 (R03194, EC 2.1.1.107). Catalysed by uroporphyrin-III C-methyltransferase: cobA (NFI80_04565), cobA (NFI80_24370).
7. Precorrin 2 => Sirohydrochlorin. Precorrin 2 + NAD+ <=> Sirohydrochlorin + NADH + H+ (R03947, EC 1.3.1.76). Catalysed by precorrin-2 dehydrogenase: NFI80_13300.
8. Sirohydrochlorin => Siroheme. Reaction R02864. No gene is listed for this step.

Further reactions
* Cob(II)yrinate a,c diamide => Adenosyl cobyrinate a,c diamide. 2 ATP + 2 Cob(II)yrinate a,c diamide + [Reduced NADPH---hemoprotein reductase] <=> 2 Triphosphate + 2 Adenosyl cobyrinate a,c diamide + [Oxidized NADPH---hemoprotein reductase] (R12184, EC 2.5.1.17). Catalysed by cob(I)alamin adenosyltransferase: NFI80_21025.
* Coproporphyrin III => Fe-coproporphyrin III. Fe-coproporphyrin III + 2 H+ <=> Coproporphyrin III + Fe2+ (R11329, EC 4.99.1.9). Catalysed by protoporphyrin/coproporphyrin ferrochelatase: hemH.
* Cob(I)yrinate a,c diamide => Adenosyl cobyrinate a,c diamide. Cob(I)yrinate a,c diamide + ATP <=> Adenosyl cobyrinate a,c diamide + Triphosphate (R05220, EC 2.5.1.17). Catalysed by cob(I)alamin adenosyltransferase: NFI80_21025.
* Uroporphyrinogen I => Coproporphyrinogen I. Uroporphyrinogen I <=> Coproporphyrinogen I + 4 CO2 (R04972, EC 4.1.1.37). Catalysed by uroporphyrinogen decarboxylase: hemE.
* Protoporphyrin => Magnesium protoporphyrin. ATP + Protoporphyrin + Magnesium cation + H2O <=> ADP + Orthophosphate + Magnesium protoporphyrin + 2 H+ (R03877, EC 6.6.1.1). Catalysed by magnesium chelatase subunit I: NFI80_00030.
* Bilirubin beta-diglucuronide => D-Urobilinogen. Bilirubin beta-diglucuronide + 2 H2O + 3 Reduced acceptor <=> D-Urobilinogen + 2 D-Glucuronate + 3 Acceptor (R04979, EC 3.2.1.31). Catalysed by beta-glucuronidase: NFI80_24410.
* Heme => Heme O. Heme + H2O + trans,trans-Farnesyl diphosphate <=> Heme O + Diphosphate (R07411, EC 2.5.1.141). Catalysed by heme o synthase: cyoE (NFI80_19975).
* Heme O => Heme A. Heme O + H2O + 2 Acceptor <=> Heme A + 2 Reduced acceptor (R07412, EC 1.17.99.9). Catalysed by heme a synthase: NFI80_19970.
* Cob(I)alamin => Cobamide coenzyme. ATP + Cob(I)alamin <=> Triphosphate + Cobamide coenzyme (R01492, EC 2.5.1.17). Catalysed by cob(I)alamin adenosyltransferase: NFI80_21025.
* Cobinamide => Adenosyl cobinamide. ATP + Cobinamide <=> Triphosphate + Adenosyl cobinamide (R07268, EC 2.5.1.17). Catalysed by cob(I)alamin adenosyltransferase: NFI80_21025.

The pathway described above: Porphyrin metabolism - Dyadobacter chenhuakuii
KEGG pathway dyc00860
Class: Metabolism > Metabolism of cofactors and vitamins

Porphyrins are a group of chemical compounds with the backbone ring structure consisting of four linked pyrrole units. Metal complexes of porphyrins, as well as those of corrinoids with the one-carbon shorter ring structure, play important biological roles. They include iron-containing heme, magnesium-containing chlorophyll, nickel-containing coenzyme F430 and cobalt-containing cobamide (such as vitamin B12 coenzyme) as shown in this map.

Modules complete in this genome
* Heme biosynthesis, plants and bacteria, glutamate => heme (M00121)
